# Cell wall organisation > cutin and suberin > alkyl-hydrocinnamate biosynthesis

Organism: Glycine max
Source: MapMan bin assignment (PLAZA 5.0)

Cell wall organisation > cutin and suberin > alkyl-hydrocinnamate biosynthesis > feruroyl-coenzyme A transferase (6):
LOC100527026 LOC100775546 LOC100792433 LOC100793384 LOC100794490 LOC100804504

Identifier: 21.9.2
Parent bin: Cell wall organisation > cutin and suberin
Child terms with annotated genes: Cell wall organisation > cutin and suberin > alkyl-hydrocinnamate biosynthesis > feruroyl-coenzyme A transferase (6)
